Organism: Glycine soja
Source: PlantRegMap
Method: promoter scan with the factor's binding motif, no further support

Genes with the motif in their promoter (209):
glysoja_000317, glysoja_000596, glysoja_000734, glysoja_000786, glysoja_001068, glysoja_001648, glysoja_001850, glysoja_001885, glysoja_001954, glysoja_002159, glysoja_002646, glysoja_002877, glysoja_003119, glysoja_003373, glysoja_003493, glysoja_004369, glysoja_004518, glysoja_004525, glysoja_004716, glysoja_005348, glysoja_005375, glysoja_005402, glysoja_005484, glysoja_005860, glysoja_005876,
glysoja_006195, glysoja_006219, glysoja_006238, glysoja_006278, glysoja_006399, glysoja_006422, glysoja_007304, glysoja_008607, glysoja_008655, glysoja_009514, glysoja_009637, glysoja_010443, glysoja_010634, glysoja_010740, glysoja_011051, glysoja_011053, glysoja_011192, glysoja_011208, glysoja_011437, glysoja_011704, glysoja_012043, glysoja_012479, glysoja_012490, glysoja_012637, glysoja_012881,
glysoja_012943, glysoja_013216, glysoja_013284, glysoja_013705, glysoja_013763, glysoja_013836, glysoja_013881, glysoja_013897, glysoja_014478, glysoja_014639, glysoja_014794, glysoja_015126, glysoja_015369, glysoja_015458, glysoja_015913, glysoja_015971, glysoja_016030, glysoja_016149, glysoja_016433, glysoja_016727, glysoja_016743, glysoja_017170, glysoja_017637, glysoja_017677, glysoja_017854,
glysoja_018040, glysoja_018297, glysoja_018332, glysoja_018432, glysoja_018499, glysoja_019724, glysoja_020250, glysoja_020251, glysoja_020281, glysoja_020491, glysoja_020598, glysoja_020943, glysoja_021303, glysoja_021366, glysoja_021542, glysoja_021907, glysoja_022024, glysoja_022799, glysoja_022874, glysoja_023525, glysoja_023810, glysoja_023811, glysoja_024155, glysoja_024284, glysoja_024503,
glysoja_024618, glysoja_024655, glysoja_024903, glysoja_025358, glysoja_025550, glysoja_025667, glysoja_026300, glysoja_026301, glysoja_026312, glysoja_026614, glysoja_026810, glysoja_026886, glysoja_027094, glysoja_027613, glysoja_027976, glysoja_027982, glysoja_028070, glysoja_028195, glysoja_028368, glysoja_029160, glysoja_029244, glysoja_029419, glysoja_029555, glysoja_029819, glysoja_030029,
glysoja_030097, glysoja_030098, glysoja_030339, glysoja_030529, glysoja_030531, glysoja_030562, glysoja_030615, glysoja_030706, glysoja_031648, glysoja_032261, glysoja_032390, glysoja_032876, glysoja_033057, glysoja_033187, glysoja_033330, glysoja_033377, glysoja_034577, glysoja_034586, glysoja_035062, glysoja_035576, glysoja_035983, glysoja_035992, glysoja_036164, glysoja_036308, glysoja_036413,
glysoja_036675, glysoja_036734, glysoja_036898, glysoja_036912, glysoja_036957, glysoja_037127, glysoja_037167, glysoja_037177, glysoja_037281, glysoja_037426, glysoja_037630, glysoja_037787, glysoja_038158, glysoja_038186, glysoja_038781, glysoja_038803, glysoja_039237, glysoja_039406, glysoja_039516, glysoja_039847, glysoja_040409, glysoja_040529, glysoja_040672, glysoja_040760, glysoja_040921,
glysoja_041066, glysoja_041287, glysoja_041317, glysoja_042175, glysoja_042368, glysoja_042945, glysoja_043124, glysoja_043334, glysoja_043442, glysoja_043679, glysoja_043863, glysoja_044941, glysoja_045170, glysoja_045500, glysoja_045649, glysoja_045663, glysoja_046065, glysoja_046104, glysoja_046247, glysoja_047099, glysoja_047290, glysoja_047475, glysoja_047577, glysoja_048181, glysoja_048699,
glysoja_048903, glysoja_048951, glysoja_049086, glysoja_049173, glysoja_049434, glysoja_049859, glysoja_049884, glysoja_050116, glysoja_050246

Regulon: glysoja_012712 targets
